Organism: Venatoribacter cucullus ASxL5, genome GCF_016132445.1 (Gammaproteobacteria); 6 of 6 orthologous groups of one pathway present.

- GdhA, Glutamate dehydrogenase (COG0334; EC 1.4.1.2;EC 1.4.1.4): GJQ55_RS12505 (WP_228345297.1, 447 aa)
  L-glutamate + NAD(+) + H2O = 2-oxoglutarate + NH4(+) + NADH + H(+); L-glutamate + NADP(+) + H2O = 2-oxoglutarate + NH4(+) + NADPH + H(+)
- GlnA, Glutamine synthetase (COG0174; EC 6.3.1.2): GJQ55_RS00430 (WP_228345544.1, 468 aa)
  L-glutamate + NH4(+) + ATP = L-glutamine + ADP + phosphate + H(+)
- GltB1, Glutamate synthase domain 1 (COG0067; EC 1.4.1.13): GJQ55_RS11905 (WP_228345184.1, 1483 aa)
  2 L-glutamate + NADP(+) = L-glutamine + 2-oxoglutarate + NADPH + H(+)
- GltB2, Glutamate synthase domain 2 (COG0069; EC 1.4.1.13): GJQ55_RS02995 (WP_228346033.1, 494 aa), GJQ55_RS11905 (WP_228345184.1, 1483 aa)
  2 L-glutamate + NADP(+) = L-glutamine + 2-oxoglutarate + NADPH + H(+)
- GltB3, Glutamate synthase domain 3 (COG0070; EC 1.4.1.13): GJQ55_RS11905 (WP_228345184.1, 1483 aa)
  2 L-glutamate + NADP(+) = L-glutamine + 2-oxoglutarate + NADPH + H(+)
- GltD, NADPH-dependent glutamate synthase small chain (COG0493; EC 1.4.1.13): GJQ55_RS05675 (WP_228346543.1, 680 aa), GJQ55_RS11900 (WP_228345183.1, 472 aa)
  2 L-glutamate + NADP(+) = L-glutamine + 2-oxoglutarate + NADPH + H(+)

Pathway or system: Glutamine biosynthesis.
